Organism: Chiayiivirga flava. Proteins placed by automatic annotation (unreviewed entries).

Sub-pathway: prephenate from chorismate
Step 1 of 1: chorismate mutase (EC 5.4.99.5); prephenate dehydratase (EC 4.2.1.51). Genes: HNQ52_002181 (A0A7W8D645)
  chorismate = prephenate [RHEA:13897]
  prephenate + H(+) = 3-phenylpyruvate + CO2 + H2O [RHEA:21648]

Pathway: prephenate biosynthesis (metabolic intermediate biosynthesis) in Chiayiivirga flava.
